Citrate cycle (TCA cycle) - Spirosoma sp. KCTC 42546
KEGG pathway spik00020
Organism: Spirosoma sp. KCTC 42546 (Prokaryotes > Bacteria > Bacteroidota > Spirosoma)
The steps and any description are KEGG's general ones. This genome's genes are matched to them by orthology.
Only part of this genome's gene assignments is listed here.
Class: Metabolism > Carbohydrate metabolism

[Citrate cycle, second carbon oxidation, 2-oxoglutarate => oxaloacetate (module M00011, complete in this genome)]
Step 1: 2-Oxoglutarate + Enzyme N6-(lipoyl)lysine => [Dihydrolipoyllysine-residue succinyltransferase] S-succinyldihydrolipoyllysine. 2-Oxoglutarate + Thiamin diphosphate <=> 3-Carboxy-1-hydroxypropyl-ThPP + CO2 (R00621, EC 1.2.4.2). Catalysed by 2-oxoglutarate dehydrogenase E1 component: EXU85_33355. Then: 3-Carboxy-1-hydroxypropyl-ThPP + Enzyme N6-(lipoyl)lysine <=> [Dihydrolipoyllysine-residue succinyltransferase] S-succinyldihydrolipoyllysine + Thiamin diphosphate (R03316, EC 1.2.4.2). Catalysed by 2-oxoglutarate dehydrogenase E1 component: EXU85_33355. Alternatively: 2-Oxoglutarate + Enzyme N6-(lipoyl)lysine <=> [Dihydrolipoyllysine-residue succinyltransferase] S-succinyldihydrolipoyllysine + CO2 (R01700, EC 1.2.4.2). Catalysed by 2-oxoglutarate dehydrogenase E1 component: EXU85_33355.
Step 2: [Dihydrolipoyllysine-residue succinyltransferase] S-succinyldihydrolipoyllysine <=> Succinyl-CoA + Enzyme N6-(dihydrolipoyl)lysine. Succinyl-CoA + Enzyme N6-(dihydrolipoyl)lysine <=> CoA + [Dihydrolipoyllysine-residue succinyltransferase] S-succinyldihydrolipoyllysine (R02570, EC 2.3.1.61). Catalysed by 2-oxoglutarate dehydrogenase E2 component (dihydrolipoamide succinyltransferase): EXU85_11585, odhB (EXU85_33360).
Step 3: Enzyme N6-(dihydrolipoyl)lysine <=> Enzyme N6-(lipoyl)lysine. Enzyme N6-(dihydrolipoyl)lysine + NAD+ <=> Enzyme N6-(lipoyl)lysine + NADH + H+ (R07618, EC 1.8.1.4). Catalysed by dihydrolipoyl dehydrogenase: lpdA (EXU85_01645), lpdA (EXU85_31920).
Step 4: Succinyl-CoA <=> Succinate. ATP + Succinate + CoA <=> ADP + Orthophosphate + Succinyl-CoA (R00405, EC 6.2.1.5). Catalysed by succinyl-CoA synthetase alpha subunit: sucD (EXU85_07655); succinyl-CoA synthetase beta subunit: sucC (EXU85_10930).
Step 5: Succinate <=> Fumarate. Quinone + Succinate <=> Hydroquinone + Fumarate (R02164, EC 1.3.5.1). Catalysed by succinate dehydrogenase flavoprotein subunit: EXU85_01060; succinate dehydrogenase iron-sulfur subunit: EXU85_01065.
Step 6: Fumarate <=> (S)-Malate. (S)-Malate <=> Fumarate + H2O (R01082, EC 4.2.1.2). Catalysed by fumarate hydratase, class II: fumC (EXU85_13280).
Step 7: (S)-Malate => Oxaloacetate. (S)-Malate + NAD+ <=> Oxaloacetate + NADH + H+ (R00342, EC 1.1.1.37). Catalysed by malate dehydrogenase: mdh (EXU85_28980). Alternatively: (S)-Malate + Quinone <=> Oxaloacetate + Hydroquinone (R00361, EC 1.1.5.4). Catalysed by malate dehydrogenase (quinone): EXU85_13345.

[Citrate cycle, first carbon oxidation, oxaloacetate => 2-oxoglutarate (module M00010, complete in this genome)]
Step 1: Oxaloacetate + Acetyl-CoA <=> Citrate. Citrate + CoA <=> Acetyl-CoA + H2O + Oxaloacetate (R00351, EC 2.3.3.1). Catalysed by citrate synthase: EXU85_33425.
Step 2: Citrate <=> Isocitrate. Citrate <=> cis-Aconitate + H2O (R01325, EC 4.2.1.3). Catalysed by aconitate hydratase: EXU85_15985. Then: Isocitrate <=> cis-Aconitate + H2O (R01900, EC 4.2.1.3). Catalysed by aconitate hydratase: EXU85_15985. Alternatively: Citrate <=> Isocitrate (R01324, EC 4.2.1.3). Catalysed by aconitate hydratase: EXU85_15985.
Step 3: Isocitrate => 2-Oxoglutarate. Isocitrate + NADP+ <=> Oxalosuccinate + NADPH + H+ (R01899, EC 1.1.1.42). Catalysed by isocitrate dehydrogenase: EXU85_31980. Then: Oxalosuccinate <=> 2-Oxoglutarate + CO2 (R00268, EC 1.1.1.42). Catalysed by isocitrate dehydrogenase: EXU85_31980. Alternatively: Isocitrate + NADP+ <=> 2-Oxoglutarate + CO2 + NADPH + H+ (R00267, EC 1.1.1.42). Catalysed by isocitrate dehydrogenase: EXU85_31980.

[Pyruvate oxidation, pyruvate => acetyl-CoA (module M00307, complete in this genome)]
Step 1: Pyruvate + Thiamin diphosphate => 2-(alpha-Hydroxyethyl)thiamine diphosphate. Pyruvate + Thiamin diphosphate <=> 2-(alpha-Hydroxyethyl)thiamine diphosphate + CO2 (R00014, EC 1.2.4.1). Catalysed by pyruvate dehydrogenase E1 component subunit alpha: pdhA (EXU85_34785); pyruvate dehydrogenase E1 component subunit beta: EXU85_00055.
Step 2: 2-(alpha-Hydroxyethyl)thiamine diphosphate + Enzyme N6-(lipoyl)lysine <=> [Dihydrolipoyllysine-residue acetyltransferase] S-acetyldihydrolipoyllysine + Thiamin diphosphate (R03270, EC 1.2.4.1). Catalysed by pyruvate dehydrogenase E1 component subunit alpha: pdhA; pyruvate dehydrogenase E1 component subunit beta: EXU85_00055.
Step 3: [Dihydrolipoyllysine-residue acetyltransferase] S-acetyldihydrolipoyllysine <=> Acetyl-CoA + Enzyme N6-(dihydrolipoyl)lysine. Acetyl-CoA + Enzyme N6-(dihydrolipoyl)lysine <=> CoA + [Dihydrolipoyllysine-residue acetyltransferase] S-acetyldihydrolipoyllysine (R02569, EC 2.3.1.12). Catalysed by pyruvate dehydrogenase E2 component (dihydrolipoyllysine-residue acetyltransferase): EXU85_23570.
* Alternative to steps 1-3: Pyruvate => Acetyl-CoA. Pyruvate + CoA + NAD+ <=> Acetyl-CoA + CO2 + NADH + H+ (R00209, EC 1.2.1.104). Catalysed by pyruvate dehydrogenase E1 component subunit alpha: pdhA; pyruvate dehydrogenase E1 component subunit beta: EXU85_00055; dihydrolipoyl dehydrogenase: lpdA; pyruvate dehydrogenase E2 component (dihydrolipoyllysine-residue acetyltransferase): EXU85_23570.
Step 4: Enzyme N6-(dihydrolipoyl)lysine <=> Enzyme N6-(lipoyl)lysine. Reaction R07618 (lpdA), as in step 3 of module M00011.

[Further reactions]
* Pyruvate => Oxaloacetate. ATP + Pyruvate + HCO3- <=> ADP + Orthophosphate + Oxaloacetate (R00344, EC 6.4.1.1). Catalysed by pyruvate carboxylase: EXU85_05300.

[Modules complete in this genome]
* Citrate cycle, first carbon oxidation, oxaloacetate => 2-oxoglutarate (M00010)
* Citrate cycle, second carbon oxidation, 2-oxoglutarate => oxaloacetate (M00011)
* Pyruvate oxidation, pyruvate => acetyl-CoA (M00307)
